Organism: Gracilibacillus halotolerans. Proteins placed by automatic annotation (unreviewed entries).

Member: acyl phosphate:glycerol-3-phosphate acyltransferase (EC 2.3.1.275). Genes: plsY (GGQ92_000313, A0A841RJ84)
  an acyl phosphate + sn-glycerol 3-phosphate = a 1-acyl-sn-glycero-3-phosphate + phosphate [RHEA:34075]
Member: phosphate acyltransferase (EC 2.3.1.274). Genes: plsX (GGQ92_000171, A0A841RKB0)
  a fatty acyl-[ACP] + phosphate = an acyl phosphate + holo-[ACP] [RHEA:42292]

Pathway: phospholipid metabolism (lipid metabolism) in Gracilibacillus halotolerans.
